ceramide degradation

Organism: Corchorus capsularis
Source: CcapsularisCyc enzyme list, placed on PMN pathways by enzyme name (computationally predicted pathway/genome database)

Steps:
1. a ceramide + H2O => a sphingoid base + a fatty acid (EC 3.5.1.23; RXN-11375)
   no enzyme is linked to this step in the database
2. a sphingoid base + ATP => a sphingoid 1-phosphate + ADP + H+ (EC 2.7.1.91; RXN-11376)
   enzyme: sphingoid base kinase, encoded by CCACVL1_17914, CCACVL1_15577
3. a sphingoid 1-phosphate => O-phosphoethanolamine + an aldehyde (RXN-11377)
   no enzyme is linked to this step in the database

Genes (2): CCACVL1_17914, CCACVL1_15577

Identifier: PWY-6483
Pathway class: Fatty Acid and Lipid Degradation
Evidence in the reference record: computational

Summary (from the reference record of this pathway):
General Background Sphingolipids are ubiquitous cell components present in eukaryotes and bacteria. A sphingolipid molecule is typically composed of a long-chain base (LCB, also known as sphingoid base), an amide linked fatty acyl chain, and a polar head. Ceramides (without a polar head group), glycosylceramides, and glycosylinositolphosphoceramides (GIPCs) are the predominant plant sphingolipids. Sphingomyelin, with phosphocholine as the polar head group, is the major sphingolipid in animals. Yeast contains predominantly inositolphosphoceramides (reviewed in [PMID 20028469]. Some physiological roles of sphingolipids have been determined. Ceramides have been well known as inducers of programmed cell death in animal cells, and the same role was evidenced in plants (reviewed in [PMID 20028469]). In plants, GIPCs are involved in maintaining Golgi and ER integrity, in symbiosis, and function as GPI anchors for proteins (reviewed in [PMID 20028469]). Glycosylsphingolipids play roles in increasing plasma membrane stability, reducing ion permeability and pathogenesis. They were also implicated in chilling and freezing tolerance, as well as drought tolerance in plants (reviewed in [PMID 20028469]). Free LCBs (sphingoids) and phosphorylated LCBs (LCB-Ps, sphingoid 1-phosphates) were implicated as mediators of cellular responses. Like ceramides, LCBs were shown to promote programmed cell death in mammalian and plant cells. LCB-Ps were shown to be signaling intermediates in various cellular responses such as proliferation, differentiation, and cytoskeleton organization (reviewed in [PMID 20028469]). About This Pathway Ceramides are degraded by ceramidases. Ceramidases hydrolyze the N-acyl linkage between the long chain bases and the fatty acyl moieties. Ceramidases have been well characterized from human, yeast and a number of other organisms. The only characterized plant ceramidase is a rice ceramidase which however did not act with any of the predominant plant ceramides in vitro [PMID 18547394]. Expressing the rice ceramidase in a yeast mutant increased the yeast endogenous phytoceramide level, which indicated a reverse ceramidase activity of the rice enzyme. The in planta role of this plant ceramidase is unclear. Free long chain bases liberated from ceramides are further degraded into corresponding aldehydes and a phosphorylethanolamine via the intermediate long chain base 1-phosphates.
